AGORA2 Vibrio cholerae A1552: Glycerophospholipid metabolism (part 2 of 2)
Organism: Vibrio cholerae A1552
180 reactions and 25 genes.

- CDP-1,2-dianteisoheptadecanoylglycerol (14-methyl-hexadecanoyl, anteiso-C17) + L-serine => CMP + H+ + Phosphatidylserine (14-methyl-hexadecanoyl, anteiso-C17) in the cytosol. anteisoheptadecanoyl-CDPdiacylglycerol-serine O-phosphatidyltransferase (EC 2.7.8.8), encoded by C1H56_RS00280.
- H+ + Phosphatidylserine (14-methyl-hexadecanoyl, anteiso-C17) => CO2 + Phosphatidylethanolamine (14-methyl-hexadecanoyl, anteiso-C17) in the cytosol. anteisoheptadecanoyl-phosphatidylserine decarboxylase (EC 4.1.1.65), encoded by C1H56_RS00415.
- Glycerol 3-phosphate + H+ + fa1coa,Iso-C14:0 CoA Isotetradecanoyl-CoA => 1-isotetradecanoyl-sn-glycerol 3-phosphate (12-methyl-tridecanoyl, iso-C14) + CoA in the cytosol. isotetradecanoyl-glycerol-3-phosphate O-acyltransferase (EC 2.3.1.15), encoded by C1H56_RS13040 or (C1H56_RS09100 and C1H56_RS01465).
- 1-isotetradecanoyl-sn-glycerol 3-phosphate (12-methyl-tridecanoyl, iso-C14) + fa1coa,Iso-C14:0 CoA Isotetradecanoyl-CoA => CoA + H+ + 1,2-diisotetradecanoyl-sn-glycerol 3-phosphate (12-methyl-tridecanoyl, iso-C14) in the cytosol. isotetradecanoyl-1-acylglycerol-3-phosphate O-acyltransferase (EC 2.3.1.51), encoded by C1H56_RS08810 or C1H56_RS11530 or C1H56_RS08675.
- CTP + H+ + 1,2-diisotetradecanoyl-sn-glycerol 3-phosphate (12-methyl-tridecanoyl, iso-C14) => CDP-1,2-diisotetradecanoylglycerol (12-methyl-tridecanoyl, iso-C14) + Diphosphate in the cytosol. isotetradecanoyl-phosphatidate cytidylyltransferase (EC 2.7.7.41), encoded by C1H56_RS10270 or C1H56_RS08670.
- CDP-1,2-diisotetradecanoylglycerol (12-methyl-tridecanoyl, iso-C14) + Glycerol 3-phosphate => CMP + H+ + Phosphatidylglycerophosphate (12-methyltridecanoyl, iso-C14) in the cytosol. isotetradecanoyl-CDPdiacylglycerolsn-glycerol-3-phosphate 3-phosphatidyltransferase (EC 2.7.8.5), encoded by C1H56_RS08665 or C1H56_RS04845.
- H2O + Phosphatidylglycerophosphate (12-methyltridecanoyl, iso-C14) => Phosphatidylglycerol (12-methyltridecanoyl, iso-C14) + phosphate in the cytosol. isotetradecanoyl-Phosphatidylglycerophosphate phosphohydrolase (EC 3.1.3.27), encoded by C1H56_RS10320 or C1H56_RS14385.
- CDP-1,2-diisotetradecanoylglycerol (12-methyl-tridecanoyl, iso-C14) + L-serine => CMP + H+ + Phosphatidylserine (12-methyl-tridecanoyl, iso-C14) in the cytosol. isotetradecanoyl-CDPdiacylglycerol-serine O-phosphatidyltransferase (EC 2.7.8.8), encoded by C1H56_RS00280.
- H+ + Phosphatidylserine (12-methyl-tridecanoyl, iso-C14) => CO2 + Phosphatidylethanolamine (12-methyl-tridecanoyl, iso-C14) in the cytosol. isotetradecanoyl-phosphatidylserine decarboxylase (EC 4.1.1.65), encoded by C1H56_RS00415.
- Glycerol 3-phosphate + H+ + fa3coa,Iso-C15:0 CoA Isopentadecanoyl-CoA => 1-isopentadecanoyl-sn-glycerol 3-phosphate (13-methyl-tetradecanoyl, iso-C15) + CoA in the cytosol. isopentadecanoyl-glycerol-3-phosphate O-acyltransferase (EC 2.3.1.15), encoded by C1H56_RS13040 or (C1H56_RS01465 and C1H56_RS09100).
- 1-isopentadecanoyl-sn-glycerol 3-phosphate (13-methyl-tetradecanoyl, iso-C15) + fa3coa,Iso-C15:0 CoA Isopentadecanoyl-CoA => CoA + H+ + 1,2-diisopentadecanoyl-sn-glycerol 3-phosphate (13-methyl-tetradecanoyl, iso-C15) in the cytosol. isopentadecanoyl-1-acylglycerol-3-phosphate O-acyltransferase (EC 2.3.1.51), encoded by C1H56_RS08675 or C1H56_RS08810 or C1H56_RS11530.
- CTP + H+ + 1,2-diisopentadecanoyl-sn-glycerol 3-phosphate (13-methyl-tetradecanoyl, iso-C15) => CDP-1,2-diisopentadecanoylglycerol (13-methyl-tetradecanoyl, iso-C15) + Diphosphate in the cytosol. isopentadecanoyl-phosphatidate cytidylyltransferase (EC 2.7.7.41), encoded by C1H56_RS10270 or C1H56_RS08670.
- CDP-1,2-diisopentadecanoylglycerol (13-methyl-tetradecanoyl, iso-C15) + Glycerol 3-phosphate => CMP + H+ + Phosphatidylglycerophosphate (13-methyltetradecanoyl, iso-C15) in the cytosol. isopentadecanoyl-CDPdiacylglycerolsn-glycerol-3-phosphate 3-phosphatidyltransferase (EC 2.7.8.5), encoded by C1H56_RS04845 or C1H56_RS08665.
- H2O + Phosphatidylglycerophosphate (13-methyltetradecanoyl, iso-C15) => Phosphatidylglycerol (13-methyltetradecanoyl, iso-C15) + phosphate in the cytosol. isopentadecanoyl-Phosphatidylglycerophosphate phosphohydrolase (EC 3.1.3.27), encoded by C1H56_RS10320 or C1H56_RS14385.
- CDP-1,2-diisopentadecanoylglycerol (13-methyl-tetradecanoyl, iso-C15) + L-serine => CMP + H+ + Phosphatidylserine (13-methyl-tetradecanoyl, iso-C15) in the cytosol. isopentadecanoyl-CDPdiacylglycerol-serine O-phosphatidyltransferase (EC 2.7.8.8), encoded by C1H56_RS00280.
- H+ + Phosphatidylserine (13-methyl-tetradecanoyl, iso-C15) => CO2 + Phosphatidylethanolamine (13-methyl-tetradecanoyl, iso-C15) in the cytosol. isopentadecanoyl-phosphatidylserine decarboxylase (EC 4.1.1.65), encoded by C1H56_RS00415.
- Glycerol 3-phosphate + H+ + fa6coa,Iso-C16:0 CoA Isohexadecanoyl-CoA => 1-isohexadecanoyl-sn-glycerol 3-phosphate (14-methyl-pentadecanoyl, iso-C16) + CoA in the cytosol. isohexadecanoyl-glycerol-3-phosphate O-acyltransferase (EC 2.3.1.15), encoded by C1H56_RS13040 or (C1H56_RS01465 and C1H56_RS09100).
- 1-isohexadecanoyl-sn-glycerol 3-phosphate (14-methyl-pentadecanoyl, iso-C16) + fa6coa,Iso-C16:0 CoA Isohexadecanoyl-CoA => CoA + H+ + 1,2-diisohexadecanoyl-sn-glycerol 3-phosphate (14-methyl-pentadecanoyl, iso-C16) in the cytosol. isohexadecanoyl-1-acylglycerol-3-phosphate O-acyltransferase (EC 2.3.1.51), encoded by C1H56_RS08675 or C1H56_RS11530 or C1H56_RS08810.
- CTP + H+ + 1,2-diisohexadecanoyl-sn-glycerol 3-phosphate (14-methyl-pentadecanoyl, iso-C16) => CDP-1,2-diisohexadecanoylglycerol (14-methyl-pentadecanoyl, iso-C16) + Diphosphate in the cytosol. isohexadecanoyl-phosphatidate cytidylyltransferase (EC 2.7.7.41), encoded by C1H56_RS10270 or C1H56_RS08670.
- CDP-1,2-diisohexadecanoylglycerol (14-methyl-pentadecanoyl, iso-C16) + Glycerol 3-phosphate => CMP + H+ + Phosphatidylglycerophosphate (14-methylpentadecanoyl, iso-C16) in the cytosol. isohexadecanoyl-CDPdiacylglycerolsn-glycerol-3-phosphate 3-phosphatidyltransferase (EC 2.7.8.5), encoded by C1H56_RS04845 or C1H56_RS08665.
- H2O + Phosphatidylglycerophosphate (14-methylpentadecanoyl, iso-C16) => Phosphatidylglycerol (14-methylpentadecanoyl, iso-C16) + phosphate in the cytosol. isohexadecanoyl-Phosphatidylglycerophosphate phosphohydrolase (EC 3.1.3.27), encoded by C1H56_RS10320 or C1H56_RS14385.
- CDP-1,2-diisohexadecanoylglycerol (14-methyl-pentadecanoyl, iso-C16) + L-serine => CMP + H+ + Phosphatidylserine (14-methyl-pentadecanoyl, iso-C16) in the cytosol. isohexadecanoyl-CDPdiacylglycerol-serine O-phosphatidyltransferase (EC 2.7.8.8), encoded by C1H56_RS00280.
- H+ + Phosphatidylserine (14-methyl-pentadecanoyl, iso-C16) => CO2 + Phosphatidylethanolamine (14-methyl-pentadecanoyl, iso-C16) in the cytosol. isohexadecanoyl-phosphatidylserine decarboxylase (EC 4.1.1.65), encoded by C1H56_RS00415.
- Glycerol 3-phosphate + fa11coa, Iso-C17:0 CoA Isoheptadecanoyl-CoA => 1-isoheptadecanoyl-sn-glycerol 3-phosphate (15-methyl-hexadecanoyl, iso-C17) + CoA in the cytosol. isoheptadecanoyl-glycerol-3-phosphate O-acyltransferase (EC 2.3.1.15), encoded by C1H56_RS13040 or (C1H56_RS09100 and C1H56_RS01465).
- 1-isoheptadecanoyl-sn-glycerol 3-phosphate (15-methyl-hexadecanoyl, iso-C17) + fa11coa, Iso-C17:0 CoA Isoheptadecanoyl-CoA => CoA + 1,2-diisoheptadecanoyl-sn-glycerol 3-phosphate (15-methyl-hexadecanoyl, iso-C17) in the cytosol. isoheptadecanoyl-1-acylglycerol-3-phosphate O-acyltransferase (EC 2.3.1.51), encoded by C1H56_RS08675 or C1H56_RS11530 or C1H56_RS08810.
- CTP + H+ + 1,2-diisoheptadecanoyl-sn-glycerol 3-phosphate (15-methyl-hexadecanoyl, iso-C17) => CDP-1,2-diisoheptadecanoylglycerol (15-methyl-hexadecanoyl, iso-C17) + Diphosphate in the cytosol. isoheptadecanoyl-phosphatidate cytidylyltransferase (EC 2.7.7.41), encoded by C1H56_RS10270 or C1H56_RS08670.
- CDP-1,2-diisoheptadecanoylglycerol (15-methyl-hexadecanoyl, iso-C17) + Glycerol 3-phosphate => CMP + H+ + Phosphatidylglycerophosphate (15-methyl-hexadecanoyl, iso-C17) in the cytosol. isoheptadecanoyl-CDPdiacylglycerolsn-glycerol-3-phosphate 3-phosphatidyltransferase (EC 2.7.8.5), encoded by C1H56_RS08665 or C1H56_RS04845.
- H2O + Phosphatidylglycerophosphate (15-methyl-hexadecanoyl, iso-C17) => Phosphatidylglycerol (15-methyl-hexadecanoyl, iso-C17) + phosphate in the cytosol. isoheptadecanoyl-Phosphatidylglycerophosphate phosphohydrolase (EC 3.1.3.27), encoded by C1H56_RS10320 or C1H56_RS14385.
- CDP-1,2-diisoheptadecanoylglycerol (15-methyl-hexadecanoyl, iso-C17) + L-serine => CMP + H+ + Phosphatidylserine (15-methyl-hexadecanoyl, iso-C17) in the cytosol. isoheptadecanoyl-CDPdiacylglycerol-serine O-phosphatidyltransferase (EC 2.7.8.8), encoded by C1H56_RS00280.
- H+ + Phosphatidylserine (15-methyl-hexadecanoyl, iso-C17) => CO2 + Phosphatidylethanolamine (15-methyl-hexadecanoyl, iso-C17) in the cytosol. isoheptadecanoyl-phosphatidylserine decarboxylase (EC 4.1.1.65), encoded by C1H56_RS00415.
- Glycerol 3-phosphate + NAD+ <=> Dihydroxyacetone phosphate + H+ + NADH in the cytosol. Glycerol-3-Phosphate Dehydrogenase (NAD) (EC 1.1.1.94), encoded by C1H56_RS12195.
- Glycerol 3-phosphate + NADP+ => Dihydroxyacetone phosphate + H+ + NADPH in the cytosol. glycerol-3-phosphate dehydrogenase (NADP) (EC 1.1.1.94), encoded by C1H56_RS12195.
- Glycerol 3-phosphate + Ubiquinone-8 => Dihydroxyacetone phosphate + Ubiquinol-8 in the cytosol. glycerol-3-phosphate dehydrogenase (ubiquinone-8) (EC 1.1.99.5), encoded by C1H56_RS17620 or (C1H56_RS18035 and C1H56_RS18040).
- Glycerol 3-phosphate + Menaquinone 8 => Dihydroxyacetone phosphate + Menaquinol 8 in the cytosol. glycerol-3-phosphate dehydrogenase (menaquinone-8) (EC 1.1.99.5), encoded by C1H56_RS17620 or (C1H56_RS18040 and C1H56_RS18035).
- 2-Demethylmenaquinone 8 + Glycerol 3-phosphate => 2-Demethylmenaquinol 8 + Dihydroxyacetone phosphate in the cytosol. glycerol-3-phosphate dehydrogenase (demethylmenaquinone-8) (EC 1.1.99.5), encoded by C1H56_RS17620 or (C1H56_RS18040 and C1H56_RS18035).
- FAD + Glycerol 3-phosphate => Dihydroxyacetone phosphate + FADH2 in the cytosol. glycerol 3 phosphate dehydrogenase FAD irreversible, encoded by C1H56_RS18040 or C1H56_RS17620 or C1H56_RS18035.
- CDP-1,2-ditetradecanoylglycerol + L-serine => CMP + H+ + phosphatidylserine (ditetradecanoyl, n-C14:0) in the cytosol. Phosphatidylserine syntase (n-C14:0) (EC 2.7.8.8), encoded by C1H56_RS00280.
- H+ + phosphatidylserine (ditetradecanoyl, n-C14:0) => CO2 + phosphatidylethanolamine (ditetradecanoyl, n-C14:0) in the cytosol. Phosphatidylserine decarboxylase (n-C14:0) (EC 4.1.1.65), encoded by C1H56_RS00415.
- 1,2-Diacyl-sn-glycerol (didodecanoyl, n-C12:0) + ATP => ADP + H+ + 1,2-didodecanoyl-sn-glycerol 3-phosphate in the cytosol. diacylglycerol kinase (n-C12:0) (EC 2.7.1.107), encoded by C1H56_RS17870.
- 1,2-Diacyl-sn-glycerol (ditetradecanoyl, n-C14:0) + ATP => ADP + H+ + 1,2-ditetradecanoyl-sn-glycerol 3-phosphate in the cytosol. diacylglycerol kinase (n-C14:0) (EC 2.7.1.107), encoded by C1H56_RS17870.
- 1,2-Diacyl-sn-glycerol (ditetradec-7-enoyl, n-C14:1) + ATP => ADP + H+ + 1,2-ditetradec-7-enoyl-sn-glycerol 3-phosphate in the cytosol. diacylglycerol kinase (n-C14:1) (EC 2.7.1.107), encoded by C1H56_RS17870.
- 1,2-Diacyl-sn-glycerol (dihexadecanoyl, n-C16:0) + ATP => ADP + H+ + 1,2-dihexadecanoyl-sn-glycerol 3-phosphate in the cytosol. diacylglycerol kinase (n-C16:0) (EC 2.7.1.107), encoded by C1H56_RS17870.
- 1,2-Diacyl-sn-glycerol (dihexadec-9-enoyl, n-C16:1) + ATP => ADP + H+ + 1,2-dihexadec-9-enoyl-sn-glycerol 3-phosphate in the cytosol. diacylglycerol kinase (n-C16:1) (EC 2.7.1.107), encoded by C1H56_RS17870.
- 1,2-Diacyl-sn-glycerol (dioctadecanoyl, n-C18:0) + ATP => ADP + H+ + 1,2-dioctadecanoyl-sn-glycerol 3-phosphate in the cytosol. diacylglycerol kinase (n-C18:0) (EC 2.7.1.107), encoded by C1H56_RS17870.
- 1,2-Diacyl-sn-glycerol (dioctadec-11-enoyl, n-C18:1) + ATP => ADP + H+ + 1,2-dioctadec-11-enoyl-sn-glycerol 3-phosphate in the cytosol. diacylglycerol kinase (n-C18:1) (EC 2.7.1.107), encoded by C1H56_RS17870.
- sn-Glycero-3-phosphocholine + H2O => Choline + Glycerol 3-phosphate + H+ in the cytosol. Glycerophosphodiester Phosphodiesterase (Glycerophosphocholine) (EC 3.1.4.2, 3.1.4.46), encoded by C1H56_RS06800 or C1H56_RS14855.
- 1,2-Dianteisoheptadecanoyl-sn-glycerol + ATP => ADP + H+ + 1,2-dianteisoheptadecanoyl-sn-glycerol 3-phosphate (14-methyl-hexadecanoyl, anteiso-C17) in the cytosol. anteisoheptadecanoyl-Diacylglycerol kinase (EC 2.7.1.107), encoded by C1H56_RS17870.
- 1,2-Dianteisopentadecanoyl-sn-glycerol + ATP => ADP + H+ + 1,2-dianteisopentadecanoyl-sn-glycerol 3-phosphate (12-methyl-tetradecanoyl, anteiso-C15) in the cytosol. anteisopentadecanoyl-Diacylglycerol kinase (EC 2.7.1.107), encoded by C1H56_RS17870.
- 1,2-Diisoheptadecanoyl-sn-glycerol + ATP => ADP + H+ + 1,2-diisoheptadecanoyl-sn-glycerol 3-phosphate (15-methyl-hexadecanoyl, iso-C17) in the cytosol. isoheptadecanoyl-Diacylglycerol kinase (EC 2.7.1.107), encoded by C1H56_RS17870.
- 1,2-Diisohexadecanoyl-sn-glycerol + ATP => ADP + H+ + 1,2-diisohexadecanoyl-sn-glycerol 3-phosphate (14-methyl-pentadecanoyl, iso-C16) in the cytosol. isohexadecanoyl-Diacylglycerol kinase (EC 2.7.1.107), encoded by C1H56_RS17870.
- 1,2-Diisopentadecanoyl-sn-glycerol + ATP => ADP + H+ + 1,2-diisopentadecanoyl-sn-glycerol 3-phosphate (13-methyl-tetradecanoyl, iso-C15) in the cytosol. isopentadecanoyl-Diacylglycerol kinase (EC 2.7.1.107), encoded by C1H56_RS17870.
- 1,2-Diisotetradecanoyl-sn-glycerol + ATP => ADP + H+ + 1,2-diisotetradecanoyl-sn-glycerol 3-phosphate (12-methyl-tridecanoyl, iso-C14) in the cytosol. isotetradecanoyl-Diacylglycerol kinase (EC 2.7.1.107), encoded by C1H56_RS17870.
- 1-Acyl-sn-glycero-3-phosphoethanolamine (n-C12:0) + H2O => laurate + sn-Glycero-3-phosphoethanolamine + H+ in the cytosol. Lysophospholipase L1 (2-acylglycerophosphoethanolamine, n-C12:0) (EC 3.1.1.5), encoded by C1H56_RS12855.
- sn-Glycero-3-phosphoethanolamine + H2O => Ethanolamine + Glycerol 3-phosphate + H+ in the cytosol. Glycerophosphodiester phosphodiesterase (Glycerophosphoethanolamine) (EC 3.1.4.46), encoded by C1H56_RS06800 or C1H56_RS14855.
- 1-Acyl-sn-glycero-3-phosphoethanolamine (n-C14:0) + H2O => sn-Glycero-3-phosphoethanolamine + H+ + tetradecanoate (n-C14:0) in the cytosol. Lysophospholipase L1 (2-acylglycerophosphoethanolamine, n-C14:0) (EC 3.1.1.5), encoded by C1H56_RS12855.
- 1-Acyl-sn-glycero-3-phosphoethanolamine (n-C14:1) + H2O => sn-Glycero-3-phosphoethanolamine + H+ + tetradecenoate (n-C14:1) in the cytosol. Lysophospholipase L1 (2-acylglycerophosphoethanolamine, n-C14:1) (EC 3.1.1.5), encoded by C1H56_RS12855.
- 1-Acyl-sn-glycero-3-phosphoethanolamine (n-C16:0) + H2O => sn-Glycero-3-phosphoethanolamine + H+ + Hexadecanoate (n-C16:0) in the cytosol. Lysophospholipase L1 (2-acylglycerophosphoethanolamine, n-C16:0) (EC 3.1.1.5), encoded by C1H56_RS12855.
- 1-Acyl-sn-glycero-3-phosphoethanolamine (n-C16:1) + H2O => sn-Glycero-3-phosphoethanolamine + H+ + Hexadecenoate (n-C16:1) in the cytosol. Lysophospholipase L1 (2-acylglycerophosphoethanolamine, n-C16:1) (EC 3.1.1.5), encoded by C1H56_RS12855.
- 1-Acyl-sn-glycero-3-phosphoethanolamine (n-C18:0) + H2O => sn-Glycero-3-phosphoethanolamine + H+ + octadecanoate (n-C18:0) in the cytosol. Lysophospholipase L1 (2-acylglycerophosphoethanolamine, n-C18:0) (EC 3.1.1.5), encoded by C1H56_RS12855.
- 1-Acyl-sn-glycero-3-phosphoethanolamine (n-C18:1) + H2O => sn-Glycero-3-phosphoethanolamine + H+ + octadecenoate (n-C18:1) in the cytosol. Lysophospholipase L1 (2-acylglycerophosphoethanolamine, n-C18:1) (EC 3.1.1.5), encoded by C1H56_RS12855.
- 1-Acyl-sn-glycero-3-phosphoglycerol (n-C12:0) + H2O => laurate + Glycerophosphoglycerol + H+ in the cytosol. Lysophospholipase L1 (2-acylglycerophosphoglycerol, n-C12:0) (EC 3.1.1.5), encoded by C1H56_RS12855.
- Glycerophosphoglycerol + H2O => Glycerol 3-phosphate + Glycerol + H+ in the cytosol. Glycerophosphodiester phosphodiesterase (Glycerophosphoglycerol) (EC 3.1.4.46), encoded by C1H56_RS14855 or C1H56_RS06800.
- 1-Acyl-sn-glycero-3-phosphoglycerol (n-C14:0) + H2O => Glycerophosphoglycerol + H+ + tetradecanoate (n-C14:0) in the cytosol. Lysophospholipase L1 (2-acylglycerophosphoglycerol, n-C14:0) (EC 3.1.1.5), encoded by C1H56_RS12855.
- 1-Acyl-sn-glycero-3-phosphoglycerol (n-C14:1) + H2O => Glycerophosphoglycerol + H+ + tetradecenoate (n-C14:1) in the cytosol. Lysophospholipase L1 (2-acylglycerophosphoglycerol, n-C14:1) (EC 3.1.1.5), encoded by C1H56_RS12855.
- 1-Acyl-sn-glycero-3-phosphoglycerol (n-C16:0) + H2O => Glycerophosphoglycerol + H+ + Hexadecanoate (n-C16:0) in the cytosol. Lysophospholipase L1 (2-acylglycerophosphoglycerol, n-C16:0) (EC 3.1.1.5), encoded by C1H56_RS12855.
- 1-Acyl-sn-glycero-3-phosphoglycerol (n-C16:1) + H2O => Glycerophosphoglycerol + H+ + Hexadecenoate (n-C16:1) in the cytosol. Lysophospholipase L1 (2-acylglycerophosphoglycerol, n-C16:1) (EC 3.1.1.5), encoded by C1H56_RS12855.
- 1-Acyl-sn-glycero-3-phosphoglycerol (n-C18:0) + H2O => Glycerophosphoglycerol + H+ + octadecanoate (n-C18:0) in the cytosol. Lysophospholipase L1 (2-acylglycerophosphoglycerol, n-C18:0) (EC 3.1.1.5), encoded by C1H56_RS12855.
- 1-Acyl-sn-glycero-3-phosphoglycerol (n-C18:1) + H2O => Glycerophosphoglycerol + H+ + octadecenoate (n-C18:1) in the cytosol. Lysophospholipase L1 (2-acylglycerophosphoglycerol, n-C18:1) (EC 3.1.1.5), encoded by C1H56_RS12855.
- 2-dodecanoyl-sn-glycerol 3-phosphate + H2O => laurate + Glycerol 3-phosphate + 2 H+ in the cytosol. Lysophospholipase L2 (2-acylglycerophosphotidate, n-C12:0) (EC 3.1.1.5), encoded by C1H56_RS12855.
- 2-tetradecanoyl-sn-glycerol 3-phosphate + H2O => Glycerol 3-phosphate + 2 H+ + tetradecanoate (n-C14:0) in the cytosol. Lysophospholipase L2 (2-acylglycerophosphotidate, n-C14:0) (EC 3.1.1.5), encoded by C1H56_RS12855.
- 2-tetradec-7-enoyl-sn-glycerol 3-phosphate + H2O => Glycerol 3-phosphate + 2 H+ + tetradecenoate (n-C14:1) in the cytosol. Lysophospholipase L2 (2-acylglycerophosphotidate, n-C14:1) (EC 3.1.1.5), encoded by C1H56_RS12855.
- 2-hexadecanoyl-sn-glycerol 3-phosphate + H2O => Glycerol 3-phosphate + 2 H+ + Hexadecanoate (n-C16:0) in the cytosol. Lysophospholipase L2 (2-acylglycerophosphotidate, n-C16:0) (EC 3.1.1.5), encoded by C1H56_RS12855.
- 2-hexadec-9-enoyl-sn-glycerol 3-phosphate + H2O => Glycerol 3-phosphate + 2 H+ + Hexadecenoate (n-C16:1) in the cytosol. Lysophospholipase L2 (2-acylglycerophosphotidate, n-C16:1) (EC 3.1.1.5), encoded by C1H56_RS12855.
- 2-octadecanoyl-sn-glycerol 3-phosphate + H2O => Glycerol 3-phosphate + 2 H+ + octadecanoate (n-C18:0) in the cytosol. Lysophospholipase L2 (2-acylglycerophosphotidate, n-C18:0) (EC 3.1.1.5), encoded by C1H56_RS12855.
- 2-octadec-11-enoyl-sn-glycerol 3-phosphate + H2O => Glycerol 3-phosphate + 2 H+ + octadecenoate (n-C18:1) in the cytosol. Lysophospholipase L2 (2-acylglycerophosphotidate, n-C18:1) (EC 3.1.1.5), encoded by C1H56_RS12855.
- 2-Acyl-sn-glycero-3-phosphoethanolamine (n-C12:0) + H2O => laurate + sn-Glycero-3-phosphoethanolamine + H+ in the cytosol. Lysophospholipase L2 (2-acylglycerophosphoethanolamine, n-C12:0) (EC 3.1.1.5), encoded by C1H56_RS12855.
- 2-Acyl-sn-glycero-3-phosphoethanolamine (n-C14:0) + H2O => sn-Glycero-3-phosphoethanolamine + H+ + tetradecanoate (n-C14:0) in the cytosol. Lysophospholipase L2 (2-acylglycerophosphoethanolamine, n-C14:0) (EC 3.1.1.5), encoded by C1H56_RS12855.
- 2-Acyl-sn-glycero-3-phosphoethanolamine (n-C14:1) + H2O => sn-Glycero-3-phosphoethanolamine + H+ + tetradecenoate (n-C14:1) in the cytosol. Lysophospholipase L2 (2-acylglycerophosphoethanolamine, n-C14:1) (EC 3.1.1.5), encoded by C1H56_RS12855.
- 2-Acyl-sn-glycero-3-phosphoethanolamine (n-C16:0) + H2O => sn-Glycero-3-phosphoethanolamine + H+ + Hexadecanoate (n-C16:0) in the cytosol. Lysophospholipase L2 (2-acylglycerophosphoethanolamine, n-C16:0) (EC 3.1.1.5), encoded by C1H56_RS12855.
- 2-Acyl-sn-glycero-3-phosphoethanolamine (n-C16:1) + H2O => sn-Glycero-3-phosphoethanolamine + H+ + Hexadecenoate (n-C16:1) in the cytosol. Lysophospholipase L2 (2-acylglycerophosphoethanolamine, n-C16:1) (EC 3.1.1.5), encoded by C1H56_RS12855.
- 2-Acyl-sn-glycero-3-phosphoethanolamine (n-C18:0) + H2O => sn-Glycero-3-phosphoethanolamine + H+ + octadecanoate (n-C18:0) in the cytosol. Lysophospholipase L2 (2-acylglycerophosphoethanolamine, n-C18:0) (EC 3.1.1.5), encoded by C1H56_RS12855.
- 2-Acyl-sn-glycero-3-phosphoethanolamine (n-C18:1) + H2O => sn-Glycero-3-phosphoethanolamine + H+ + octadecenoate (n-C18:1) in the cytosol. Lysophospholipase L2 (2-acylglycerophosphoethanolamine, n-C18:1) (EC 3.1.1.5), encoded by C1H56_RS12855.
- 2-Acyl-sn-glycero-3-phosphoglycerol (n-C12:0) + H2O => laurate + Glycerophosphoglycerol + H+ in the cytosol. Lysophospholipase L2 (2-acylglycerophosphoglycerol, n-C12:0) (EC 3.1.1.5), encoded by C1H56_RS12855.
- 2-Acyl-sn-glycero-3-phosphoglycerol (n-C14:0) + H2O => Glycerophosphoglycerol + H+ + tetradecanoate (n-C14:0) in the cytosol. Lysophospholipase L2 (2-acylglycerophosphoglycerol, n-C14:0) (EC 3.1.1.5), encoded by C1H56_RS12855.
- 2-Acyl-sn-glycero-3-phosphoglycerol (n-C14:1) + H2O => Glycerophosphoglycerol + H+ + tetradecenoate (n-C14:1) in the cytosol. Lysophospholipase L2 (2-acylglycerophosphoglycerol, n-C14:1) (EC 3.1.1.5), encoded by C1H56_RS12855.
- 2-Acyl-sn-glycero-3-phosphoglycerol (n-C16:0) + H2O => Glycerophosphoglycerol + H+ + Hexadecanoate (n-C16:0) in the cytosol. Lysophospholipase L2 (2-acylglycerophosphoglycerol, n-C16:0) (EC 3.1.1.5), encoded by C1H56_RS12855.
- 2-Acyl-sn-glycero-3-phosphoglycerol (n-C16:1) + H2O => Glycerophosphoglycerol + H+ + Hexadecenoate (n-C16:1) in the cytosol. Lysophospholipase L2 (2-acylglycerophosphoglycerol, n-C16:1) (EC 3.1.1.5), encoded by C1H56_RS12855.
- 2-Acyl-sn-glycero-3-phosphoglycerol (n-C18:0) + H2O => Glycerophosphoglycerol + H+ + octadecanoate (n-C18:0) in the cytosol. Lysophospholipase L2 (2-acylglycerophosphoglycerol, n-C18:0) (EC 3.1.1.5), encoded by C1H56_RS12855.
- 2-Acyl-sn-glycero-3-phosphoglycerol (n-C18:1) + H2O => Glycerophosphoglycerol + H+ + octadecenoate (n-C18:1) in the cytosol. Lysophospholipase L2 (2-acylglycerophosphoglycerol, n-C18:1) (EC 3.1.1.5), encoded by C1H56_RS12855.